Predicted complex CMIP-GPR119-HMGB1-RILPL1 and others
Organism: Homo sapiens
Complex Portal accession: CPX-17278

Components:
HMGB1 (High mobility group protein B1, UniProt P09429)
SP100 (Nuclear autoantigen Sp-100, UniProt P23497)
RILPL1 (RILP-like protein 1, UniProt Q5EBL4)
CMIP (C-Maf-inducing protein, UniProt Q8IY22)
GPR119 (Glucose-dependent insulinotropic receptor, UniProt Q8TDV5)

hu.MAP: huMAP3_10049.1
Evidence: machine learning method evidence used in automatic assertion (ECO:0008004)